Purine nucleoside salvage in Virgibacillus indicus

Class: Purine metabolism. Proteins placed by automatic annotation (unreviewed entries).

Member: purine-nucleoside phosphorylase (EC 2.4.2.1). Genes: CIL03_02620 (A0A265NDC1)
  a purine 2'-deoxy-D-ribonucleoside + phosphate = a purine nucleobase + 2-deoxy-alpha-D-ribose 1-phosphate [RHEA:36431]
